2588991.3 (emmamglass/ProbioticsAndWomensHealth): Limonene and pinene degradation
Organism: Streptococcus symci
4 reactions and 1 gene.
The model file names no subsystems; reactions are grouped by the subsystem or pathway that their identifiers have in BiGG, VMH, KEGG or MetaCyc, so a group may be only a fragment of its pathway.
Gene identifiers with a prefix, such as rha:RHA1_ro09085, appear to be sequence matches in KEGG and can belong to other species.

- (+)-Limonene + NADPH + O2 + H+ => Limonene oxide + H2O + NADP in the cytosol. limonene,NADPH:oxygen oxidoreductase (EC 1.14.13.107), encoded by rha:RHA1_ro09085.
- Limonene + NADH + O2 + H+ => (4S)-Limonene-1,2-epoxide + H2O + NAD in the cytosol. (S)-limonene,NADH:oxygen oxidoreductase (EC 1.14.13.107), encoded by rha:RHA1_ro09085.
- NADH + O2 + H+ + (+)-Limonene => H2O + NAD + Limonene oxide in the cytosol. Limonene 1,2-Monooxygenase (EC 1.14.13.107), encoded by rha:RHA1_ro09085.
- NADPH + O2 + H+ + Limonene => H2O + NADP + (4S)-Limonene-1,2-epoxide in the cytosol. (S)-limonene,NADPH:oxygen oxidoreductase (EC 1.14.13.107), encoded by rha:RHA1_ro09085.